Clusters of the STRING functional association network
Organism: Oryza meridionalis

Mixed, incl. Mitochondrial ribosome, and Ribosomal protein L35: A0A0E0C110, A0A0E0C2T5, A0A0E0C8X4, A0A0E0CJ98, A0A0E0CYR0, A0A0E0D4W3, A0A0E0D9N3, A0A0E0DCF3, A0A0E0DL45, A0A0E0DLF2, A0A0E0DWJ5, A0A0E0E028, A0A0E0E1R5, A0A0E0EFW4, A0A0E0F108, A0A0E0F2K7, A0A0E0F984, A0A0E0FC49, A0A0E0FC58
Mixed, incl. Organellar large ribosomal subunit, and Ribosomal protein L35: A0A0E0C110, A0A0E0C2T5, A0A0E0C8X4, A0A0E0CJ98, A0A0E0D4W3, A0A0E0D9N3, A0A0E0DCF3, A0A0E0DL45, A0A0E0DLF2, A0A0E0E028, A0A0E0E1R5, A0A0E0F108, A0A0E0F984, A0A0E0FC49
Mixed, incl. Ribosomal protein L24, and Ribosomal protein L30p/L7e: A0A0E0C2T5, A0A0E0DLF2, A0A0E0E1R5, A0A0E0F984, A0A0E0FC49
Mixed, incl. Ribosomal protein S21, and Regulation of starch biosynthetic process: A0A0E0C8X4, A0A0E0D4W3, A0A0E0D9N3, A0A0E0DL45, A0A0E0E028
Mixed, incl. E+ motif, and Lateral root morphogenesis: A0A0E0BXX9, A0A0E0C225, A0A0E0DRC2, A0A0E0E3U0, A0A0E0E690, A0A0E0EEX7
Solute carrier family 35, and Mitochondrial glycoprotein: A0A0E0C8A0, A0A0E0DJ38, A0A0E0E1F2, A0A0E0E5E6, A0A0E0F211
Mixed, incl. Pentatricopeptide repeat-containing protein PPR5-like, and Zinc finger, RanBP2-type superfamily: A0A0E0CLG3, A0A0E0CUB2, A0A0E0CVG2, A0A0E0D522, A0A0E0D5G8
Mixed, incl. Nickel cation binding, and DUSP-like superfamily: A0A0E0BX98, A0A0E0CG86, A0A0E0CKM8, A0A0E0CWF2, A0A0E0D6C6, A0A0E0DH95, A0A0E0DLW9, A0A0E0EDJ1, A0A0E0EIK4, A0A0E0EZF1, A0A0E0EZK6, A0A0E0F549, A0A0E0F5P1
Mixed, incl. DUSP-like superfamily, and Cellular response to UV-C: A0A0E0DH95, A0A0E0DLW9, A0A0E0EIK4, A0A0E0EZF1, A0A0E0F5P1
Mixed, incl. Integral component of Golgi membrane: A0A0E0BX98, A0A0E0CKM8, A0A0E0CWF2, A0A0E0EDJ1, A0A0E0EZK6
Epidermal cell fate specification, and Regulation of cell differentiation: A0A0E0C3U4, A0A0E0C4Q4, A0A0E0DGY5, A0A0E0DGY7, A0A0E0DX10
Mostly uncharacterized, incl. Programmed cell death protein 2, C-terminal, and Triacylglycerol lipase OBL1-like: A0A0E0CC20, A0A0E0CX95, A0A0E0D370, A0A0E0D9N7, A0A0E0DAT4, A0A0E0DIZ6, A0A0E0DJD9, A0A0E0EFM5, A0A0E0F1U7, A0A0E0F902, A0A0E0FA89
Triacylglycerol lipase OBL1-like, and Pentatricopeptide repeat domain: A0A0E0CX95, A0A0E0D370, A0A0E0DJD9, A0A0E0F1U7, A0A0E0F902
Mixed, incl. Domain of unknown function DUF1221, and Receptor-like protein kinase ANXUR1-like: A0A0E0BYS6, A0A0E0C4C7, A0A0E0DIH8, A0A0E0DKX1, A0A0E0DV02
Mostly uncharacterized, incl. In Spt5p, this domain may confer affinity for Spt4p. It possesses a RNP-like fold., and Smr domain: A0A0E0CBL9, A0A0E0CE00, A0A0E0CE68, A0A0E0D8Z0, A0A0E0DDK1, A0A0E0DR83, A0A0E0ECA0, A0A0E0EEJ9, A0A0E0ELF8, A0A0E0EY12, A0A0E0FBY7
Mixed, incl. In Spt5p, this domain may confer affinity for Spt4p. It possesses a RNP-like fold., and Smr domain: A0A0E0CE00, A0A0E0D8Z0, A0A0E0EEJ9, A0A0E0EY12, A0A0E0FBY7
ABC transporter transmembrane region, and ABC transporters in lipid homeostasis: A0A0E0BXU4, A0A0E0BY04, A0A0E0BYR2, A0A0E0C1T3, A0A0E0C374, A0A0E0C6K5, A0A0E0C866, A0A0E0CA04, A0A0E0CBP9, A0A0E0CBQ5, A0A0E0CCJ8, A0A0E0CGQ6, A0A0E0CH14, A0A0E0CH22, A0A0E0CHH1, A0A0E0CHR9, A0A0E0CJC0, A0A0E0CJU0, A0A0E0CNZ1, A0A0E0CQ14, A0A0E0CQ29, A0A0E0CQR4, A0A0E0CV22, A0A0E0CW85, A0A0E0CYV5, A0A0E0CYX5, A0A0E0D4I9, A0A0E0D708, A0A0E0D7B1, A0A0E0D7B2, A0A0E0D9T6, A0A0E0DAG3, A0A0E0DBF4, A0A0E0DDW5, A0A0E0DF21, A0A0E0DII2, A0A0E0DJ06, A0A0E0DKF4, A0A0E0DM73, A0A0E0DN40, A0A0E0DSS4, A0A0E0DUF2, A0A0E0DX99, A0A0E0DY08, A0A0E0E2W0, A0A0E0EAZ5, A0A0E0EIE3, A0A0E0EK78, A0A0E0ENL1, A0A0E0EP55, A0A0E0EP56, A0A0E0ERZ2, A0A0E0ET39, A0A0E0EYC7, A0A0E0FB37, A0A0E0FD97, A0A0E0FEQ3
ABC transporter transmembrane region, and ABC-2 type transporter: A0A0E0BXU4, A0A0E0BY04, A0A0E0BYR2, A0A0E0C1T3, A0A0E0C374, A0A0E0C866, A0A0E0CA04, A0A0E0CBP9, A0A0E0CBQ5, A0A0E0CCJ8, A0A0E0CGQ6, A0A0E0CH14, A0A0E0CH22, A0A0E0CHH1, A0A0E0CJC0, A0A0E0CJU0, A0A0E0CNZ1, A0A0E0CQ14, A0A0E0CQ29, A0A0E0CQR4, A0A0E0CV22, A0A0E0CYV5, A0A0E0CYX5, A0A0E0D4I9, A0A0E0D708, A0A0E0D7B1, A0A0E0D7B2, A0A0E0D9T6, A0A0E0DAG3, A0A0E0DBF4, A0A0E0DDW5, A0A0E0DF21, A0A0E0DII2, A0A0E0DJ06, A0A0E0DKF4, A0A0E0DM73, A0A0E0DN40, A0A0E0DSS4, A0A0E0DUF2, A0A0E0DX99, A0A0E0DY08, A0A0E0E2W0, A0A0E0EAZ5, A0A0E0EIE3, A0A0E0EK78, A0A0E0ENL1, A0A0E0EP55, A0A0E0EP56, A0A0E0EYC7, A0A0E0FD97, A0A0E0FEQ3
ABC transporter transmembrane region, and E3 ubiquitin-protein ligase RNF5/RNF185-like: A0A0E0BXU4, A0A0E0BY04, A0A0E0BYR2, A0A0E0C1T3, A0A0E0C374, A0A0E0C866, A0A0E0CBQ5, A0A0E0CGQ6, A0A0E0CH14, A0A0E0CH22, A0A0E0CHH1, A0A0E0CJC0, A0A0E0CJU0, A0A0E0CNZ1, A0A0E0CQ14, A0A0E0CQ29, A0A0E0CV22, A0A0E0CYV5, A0A0E0D4I9, A0A0E0D708, A0A0E0D7B1, A0A0E0D7B2, A0A0E0D9T6, A0A0E0DAG3, A0A0E0DBF4, A0A0E0DDW5, A0A0E0DF21, A0A0E0DII2, A0A0E0DJ06, A0A0E0DM73, A0A0E0DN40, A0A0E0DSS4, A0A0E0DX99, A0A0E0DY08, A0A0E0E2W0, A0A0E0EAZ5, A0A0E0EK78, A0A0E0ENL1, A0A0E0EP55, A0A0E0EYC7, A0A0E0FD97, A0A0E0FEQ3
ABC transporter transmembrane region, and E3 ubiquitin-protein ligase RNF5/RNF185-like: A0A0E0BXU4, A0A0E0BY04, A0A0E0BYR2, A0A0E0C1T3, A0A0E0C374, A0A0E0C866, A0A0E0CBQ5, A0A0E0CGQ6, A0A0E0CH14, A0A0E0CHH1, A0A0E0CJC0, A0A0E0CJU0, A0A0E0CNZ1, A0A0E0CQ14, A0A0E0CQ29, A0A0E0CV22, A0A0E0D4I9, A0A0E0D708, A0A0E0D7B2, A0A0E0DAG3, A0A0E0DBF4, A0A0E0DDW5, A0A0E0DF21, A0A0E0DII2, A0A0E0DJ06, A0A0E0DM73, A0A0E0DN40, A0A0E0DSS4, A0A0E0DX99, A0A0E0E2W0, A0A0E0EAZ5, A0A0E0EK78, A0A0E0ENL1, A0A0E0EP55, A0A0E0EYC7, A0A0E0FD97, A0A0E0FEQ3
ABC transporter transmembrane region, and E3 ubiquitin-protein ligase RNF5/RNF185-like: A0A0E0BXU4, A0A0E0BY04, A0A0E0BYR2, A0A0E0C1T3, A0A0E0C374, A0A0E0C866, A0A0E0CGQ6, A0A0E0CH14, A0A0E0CJC0, A0A0E0CJU0, A0A0E0CNZ1, A0A0E0CQ14, A0A0E0CV22, A0A0E0D4I9, A0A0E0D708, A0A0E0D7B2, A0A0E0DAG3, A0A0E0DBF4, A0A0E0DDW5, A0A0E0DF21, A0A0E0DII2, A0A0E0DM73, A0A0E0DN40, A0A0E0DSS4, A0A0E0DX99, A0A0E0E2W0, A0A0E0EAZ5, A0A0E0EK78, A0A0E0EP55, A0A0E0EYC7, A0A0E0FD97, A0A0E0FEQ3
ABC-type xenobiotic transporter activity, and E3 ubiquitin-protein ligase RNF5/RNF185-like: A0A0E0BXU4, A0A0E0BY04, A0A0E0BYR2, A0A0E0C1T3, A0A0E0C374, A0A0E0C866, A0A0E0CJC0, A0A0E0CJU0, A0A0E0CNZ1, A0A0E0CQ14, A0A0E0CV22, A0A0E0D4I9, A0A0E0D708, A0A0E0DAG3, A0A0E0DBF4, A0A0E0DF21, A0A0E0DII2, A0A0E0DN40, A0A0E0DSS4, A0A0E0DX99, A0A0E0E2W0, A0A0E0EAZ5, A0A0E0EK78, A0A0E0EP55, A0A0E0FD97, A0A0E0FEQ3
ABC-type xenobiotic transporter activity, and E3 ubiquitin-protein ligase RNF5/RNF185-like: A0A0E0BXU4, A0A0E0BYR2, A0A0E0C1T3, A0A0E0C374, A0A0E0C866, A0A0E0CJC0, A0A0E0CJU0, A0A0E0CNZ1, A0A0E0CQ14, A0A0E0CV22, A0A0E0D4I9, A0A0E0D708, A0A0E0DAG3, A0A0E0DBF4, A0A0E0DII2, A0A0E0DSS4, A0A0E0DX99, A0A0E0EK78, A0A0E0EP55, A0A0E0FD97
ABC transporter C family, six-transmembrane helical domain 1, and E3 ubiquitin-protein ligase RNF5/RNF185-like: A0A0E0BXU4, A0A0E0C1T3, A0A0E0C866, A0A0E0CJC0, A0A0E0CNZ1, A0A0E0CQ14, A0A0E0CV22, A0A0E0D4I9, A0A0E0DBF4, A0A0E0DII2, A0A0E0DSS4, A0A0E0DX99, A0A0E0EP55, A0A0E0FD97
ABC-type xenobiotic transporter activity: A0A0E0C1T3, A0A0E0CJC0, A0A0E0DBF4, A0A0E0DII2, A0A0E0DX99, A0A0E0FD97
Plant PDR ABC transporter associated, and ABC transporter transmembrane region: A0A0E0CBQ5, A0A0E0CHH1, A0A0E0CQ29, A0A0E0DJ06, A0A0E0ENL1
Casparian strip, and Efflux transmembrane transporter activity: A0A0E0CA04, A0A0E0CBP9, A0A0E0CQR4, A0A0E0CYX5, A0A0E0DUF2
ABC transporter, CbiO/EcfA subunit, and Suppression of apoptosis: A0A0E0C894, A0A0E0CDL1, A0A0E0DGU7, A0A0E0DIP0, A0A0E0F5V6
CAAX-box protein maturation, and ABC transporter A: A0A0E0BYN5, A0A0E0DPC1, A0A0E0EAV6, A0A0E0EAV7, A0A0E0ELB9, A0A0E0ELC1, A0A0E0F6N8
Mixed, incl. RNA polymerase II CTD heptapeptide repeat kinase activity, and Legume lectin, beta chain, Mn/Ca-binding site: A0A0E0BW38, A0A0E0C1W8, A0A0E0D8Z6, A0A0E0EQW6, A0A0E0EVX6, A0A0E0EVX8
Response to aluminum ion: A0A0E0BY11, A0A0E0CF01, A0A0E0D6Z1, A0A0E0DL79, A0A0E0E5T5
Sugar/inositol transporter: A0A0E0C3P7, A0A0E0C3P8, A0A0E0CDE1, A0A0E0CFZ2, A0A0E0CIB1, A0A0E0CJ35, A0A0E0CMB1, A0A0E0CMB3, A0A0E0CR09, A0A0E0CTJ8, A0A0E0CUL4, A0A0E0CWN8, A0A0E0D0X9, A0A0E0D3N7, A0A0E0D6F5, A0A0E0D8W9, A0A0E0DCA1, A0A0E0DK72, A0A0E0E8Z5, A0A0E0EDN1, A0A0E0EPE9, A0A0E0EQ17, A0A0E0EQQ5, A0A0E0F0F8, A0A0E0F0V8, A0A0E0F113, A0A0E0F2T4, A0A0E0F7A2, A0A0E0F7D4, A0A0E0F7R8, A0A0E0F7V7, A0A0E0F7V8, A0A0E0F7V9, A0A0E0F7W0, A0A0E0F7W4, A0A0E0F817, A0A0E0FCK2
Sugar/inositol transporter: A0A0E0C3P7, A0A0E0CDE1, A0A0E0CFZ2, A0A0E0CIB1, A0A0E0CJ35, A0A0E0CMB1, A0A0E0CMB3, A0A0E0CTJ8, A0A0E0CUL4, A0A0E0D0X9, A0A0E0D6F5, A0A0E0D8W9, A0A0E0DK72, A0A0E0E8Z5, A0A0E0EDN1, A0A0E0EPE9, A0A0E0EQ17, A0A0E0EQQ5, A0A0E0F0F8, A0A0E0F0V8, A0A0E0F113, A0A0E0F2T4, A0A0E0F7D4, A0A0E0F7R8, A0A0E0F7V7, A0A0E0F7V8, A0A0E0F7W0, A0A0E0F7W4, A0A0E0F817, A0A0E0FCK2
Sugar/inositol transporter: A0A0E0CDE1, A0A0E0CFZ2, A0A0E0CIB1, A0A0E0CJ35, A0A0E0CMB1, A0A0E0CMB3, A0A0E0CTJ8, A0A0E0CUL4, A0A0E0D0X9, A0A0E0D6F5, A0A0E0D8W9, A0A0E0DK72, A0A0E0E8Z5, A0A0E0EDN1, A0A0E0EPE9, A0A0E0EQQ5, A0A0E0F0F8, A0A0E0F0V8, A0A0E0F113, A0A0E0F7D4, A0A0E0F7R8, A0A0E0F7V7, A0A0E0F7V8, A0A0E0F7W4, A0A0E0F817
Sugar/inositol transporter: A0A0E0CFZ2, A0A0E0CJ35, A0A0E0CMB1, A0A0E0CMB3, A0A0E0CTJ8, A0A0E0CUL4, A0A0E0D0X9, A0A0E0D8W9, A0A0E0E8Z5, A0A0E0EDN1, A0A0E0EQQ5, A0A0E0F0F8, A0A0E0F0V8, A0A0E0F113, A0A0E0F7D4, A0A0E0F7R8, A0A0E0F7V7, A0A0E0F7V8, A0A0E0F7W4, A0A0E0F817
Sugar/inositol transporter: A0A0E0CFZ2, A0A0E0CJ35, A0A0E0CMB3, A0A0E0CUL4, A0A0E0D0X9, A0A0E0E8Z5, A0A0E0EDN1, A0A0E0EQQ5, A0A0E0F0F8, A0A0E0F0V8, A0A0E0F7R8, A0A0E0F7V7, A0A0E0F7V8
Ribosome associated membrane protein RAMP4, and Sugar transport protein STP/MST-like, plant: A0A0E0CUL4, A0A0E0E8Z5, A0A0E0EDN1, A0A0E0EQQ5, A0A0E0F7V7
Sugar transporter ERD6/Tret1-like, and Sugar/inositol transporter: A0A0E0CJ35, A0A0E0CMB3, A0A0E0D0X9, A0A0E0F0V8, A0A0E0F7R8
Mixed, incl. Ribosome associated membrane protein RAMP4, and Sugar transporter ERD6/Tret1-like: A0A0E0CTJ8, A0A0E0F113, A0A0E0F7D4, A0A0E0F7W4, A0A0E0F817
Natural resistance-associated macrophage protein, and Carbohydrate:proton symporter activity: A0A0E0CR09, A0A0E0CWN8, A0A0E0D3N7, A0A0E0DCA1, A0A0E0F7A2
